Pyrimidine metabolism - Enterobacter asburiae L1
KEGG pathway eau00240
Organism: Enterobacter asburiae L1 (Prokaryotes > Bacteria > Enterobacteria > Enterobacter)
Projected from a reference pathway through KEGG orthologs, so not all of it need apply to this organism.
Class: Metabolism > Nucleotide metabolism

## De novo pyrimidine biosynthesis, glutamine (+ PRPP) => UMP (module M00051, complete in this genome)
1. L-Glutamine => Carbamoyl phosphate. 2 ATP + L-Glutamine + HCO3- + H2O <=> 2 ADP + Orthophosphate + L-Glutamate + Carbamoyl phosphate (R00575, EC 6.3.5.5). Catalysed by carbamoyl-phosphate synthase large subunit: carB (DI57_15145); carbamoyl-phosphate synthase small subunit: DI57_15150.
2. Carbamoyl phosphate => N-Carbamoyl-L-aspartate. Carbamoyl phosphate + L-Aspartate <=> Orthophosphate + N-Carbamoyl-L-aspartate (R01397, EC 2.1.3.2). Catalysed by aspartate carbamoyltransferase catalytic subunit: DI57_16080; aspartate carbamoyltransferase regulatory subunit: DI57_16085.
3. N-Carbamoyl-L-aspartate <=> (S)-Dihydroorotate. (S)-Dihydroorotate + H2O <=> N-Carbamoyl-L-aspartate (R01993, EC 3.5.2.3). Catalysed by dihydroorotase: DI57_10470, DI57_16160.
4. (S)-Dihydroorotate <=> Orotate. (S)-Dihydroorotate + Quinone <=> Orotate + Hydroquinone (R01868, EC 1.3.5.2). Catalysed by dihydroorotate dehydrogenase: DI57_11100.
5. Orotate + 5-Phospho-alpha-D-ribose 1-diphosphate <=> Orotidine 5'-phosphate. Orotidine 5'-phosphate + Diphosphate <=> Orotate + 5-Phospho-alpha-D-ribose 1-diphosphate (R01870, EC 2.4.2.10). Catalysed by orotate phosphoribosyltransferase: pyrE (DI57_17985).
6. Orotidine 5'-phosphate => UMP. Orotidine 5'-phosphate <=> UMP + CO2 (R00965, EC 4.1.1.23). Catalysed by orotidine-5'-phosphate decarboxylase: DI57_06555.

## Pyrimidine deoxyribonucleotide biosynthesis, UDP => dTTP (module M00938, complete in this genome)
1. UDP => dUDP. dUDP + Thioredoxin disulfide + H2O <=> Thioredoxin + UDP (R02018, EC 1.17.4.1). Catalysed by ribonucleoside-diphosphate reductase alpha chain: DI57_01895, DI57_03890; ribonucleoside-diphosphate reductase beta chain: DI57_01890, DI57_03885.
2. dUDP <=> dUTP. ATP + dUDP <=> ADP + dUTP (R02331, EC 2.7.4.6). Catalysed by nucleoside-diphosphate kinase: DI57_02760.
3. dUTP => dUMP. dUTP + H2O <=> dUMP + Diphosphate (R02100, EC 3.6.1.23). Catalysed by dUTP diphosphatase: DI57_17975.
4. dUMP => dTMP. dUMP + 5,10-Methylenetetrahydrofolate <=> Dihydrofolate + dTMP (R02101, EC 2.1.1.45). Catalysed by thymidylate synthase: DI57_01200.
5. dTMP => dTDP. ATP + dTMP <=> ADP + dTDP (R02094, EC 2.7.4.9). Catalysed by dTMP kinase: DI57_10290.
6. dTDP <=> dTTP. ATP + dTDP <=> ADP + dTTP (R02093, EC 2.7.4.6). Catalysed by nucleoside-diphosphate kinase: DI57_02760.

## Pyrimidine ribonucleotide biosynthesis, UMP => UDP/UTP,CDP/CTP (module M00052, complete in this genome)
1. UMP <=> UDP. ATP + UMP <=> ADP + UDP (R00158, EC 2.7.4.22). Catalysed by uridylate kinase: DI57_14560.
2. UDP <=> UTP. ATP + UDP <=> ADP + UTP (R00156, EC 2.7.4.6). Catalysed by nucleoside-diphosphate kinase: DI57_02760.
3. UTP => CTP. ATP + UTP + Ammonia <=> ADP + Orthophosphate + CTP (R00571, EC 6.3.4.2). Catalysed by CTP synthase: pyrG (DI57_01400). Alternatively: ATP + UTP + L-Glutamine + H2O <=> ADP + Orthophosphate + CTP + L-Glutamate (R00573, EC 6.3.4.2). Catalysed by CTP synthase: pyrG.
4. CTP <=> CDP. ATP + CDP <=> ADP + CTP (R00570, EC 2.7.4.6). Catalysed by nucleoside-diphosphate kinase: DI57_02760.

## Pyrimidine degradation, uracil => 3-hydroxypropanoate (module M00939, complete in this genome)
1. Uracil => (Z)-3-Ureidoacrylate peracid. Uracil + Reduced FMN + Oxygen <=> (Z)-3-Ureidoacrylate peracid + FMN (R09936, EC 1.14.99.46). Catalysed by pyrimidine oxygenase: DI57_10690; flavin reductase: DI57_10715.
2. (Z)-3-Ureidoacrylate peracid => (Z)-3-Peroxyaminoacrylate. (Z)-3-Ureidoacrylate peracid + H2O <=> (Z)-3-Peroxyaminoacrylate + Carbamate (R09947, EC 3.5.1.110). Catalysed by ureidoacrylate peracid hydrolase: DI57_10695.
3. (Z)-3-Peroxyaminoacrylate <=> Aminoacrylate (R09982). Catalysed by aminoacrylate peracid reductase: DI57_10700.
4. Aminoacrylate => 3-Oxopropanoate. Aminoacrylate + H2O <=> 3-Oxopropanoate + Ammonia (R09983, EC 3.5.1.-). Catalysed by aminoacrylate hydrolase: DI57_10705.
5. 3-Oxopropanoate => 3-Hydroxypropanoate. 3-Hydroxypropanoate + NADP+ <=> 3-Oxopropanoate + NADPH + H+ (R09289, EC 1.1.1.-). Catalysed by 3-hydroxypropanoate dehydrogenase: DI57_10710; 3-hydroxy acid dehydrogenase / malonic semialdehyde reductase: DI57_08685.

## Deoxyribonucleotide biosynthesis, ADP/GDP/CDP/UDP => dATP/dGTP/dCTP/dUTP (module M00053, complete in this genome)
1. ADP => dADP. dADP + Thioredoxin disulfide + H2O <=> Thioredoxin + ADP (R02017, EC 1.17.4.1). Catalysed by ribonucleoside-diphosphate reductase alpha chain: DI57_01895, DI57_03890; ribonucleoside-diphosphate reductase beta chain: DI57_01890, DI57_03885.
2. dADP => dATP. ATP + dADP <=> ADP + dATP (R01137, EC 2.7.4.6). Catalysed by nucleoside-diphosphate kinase: DI57_02760.
3. New starting compound: GDP => dGDP. dGDP + Thioredoxin disulfide + H2O <=> GDP + Thioredoxin (R02019, EC 1.17.4.1). Catalysed by ribonucleoside-diphosphate reductase alpha chain: DI57_01895, DI57_03890; ribonucleoside-diphosphate reductase beta chain: DI57_01890, DI57_03885.
4. dGDP => dGTP. ATP + dGDP <=> ADP + dGTP (R01857, EC 2.7.4.6). Catalysed by nucleoside-diphosphate kinase: DI57_02760.
5. New starting compound: CDP => dCDP. dCDP + Thioredoxin disulfide + H2O <=> Thioredoxin + CDP (R02024, EC 1.17.4.1). Catalysed by ribonucleoside-diphosphate reductase alpha chain: DI57_01895, DI57_03890; ribonucleoside-diphosphate reductase beta chain: DI57_01890, DI57_03885.
6. dCDP <=> dCTP. ATP + dCDP <=> ADP + dCTP (R02326, EC 2.7.4.6). Catalysed by nucleoside-diphosphate kinase: DI57_02760.
7. New starting compound: UDP => dUDP. Reaction R02018 (DI57_01895, DI57_03890, DI57_01890, DI57_03885), as in step 1 of module M00938.
8. dUDP <=> dUTP. Reaction R02331 (DI57_02760), as in step 2 of module M00938.

## Further reactions
3-Ureidopropionate => beta-Alanine. 3-Ureidopropionate + H2O <=> beta-Alanine + CO2 + Ammonia (R00905, EC 3.5.1.6). Catalysed by beta-ureidopropionase / N-carbamoyl-L-amino-acid hydrolase: DI57_07170.
(R)-3-Ureidoisobutyrate => (R)-3-Amino-2-methylpropanoate. (R)-3-Ureidoisobutyrate + H2O <=> (R)-3-Amino-2-methylpropanoate + CO2 + Ammonia (R04666, EC 3.5.1.6). Catalysed by beta-ureidopropionase / N-carbamoyl-L-amino-acid hydrolase: DI57_07170.
Uracil => UMP. UMP + Diphosphate <=> Uracil + 5-Phospho-alpha-D-ribose 1-diphosphate (R00966, EC 2.4.2.9). Catalysed by uracil phosphoribosyltransferase: upp (DI57_02965).
UMP => Uridine. UMP + H2O <=> Uridine + Orthophosphate (R00963, EC 3.1.3.5, 3.1.3.-). Catalysed by 5'-nucleotidase: DI57_12490; 5'/3'-nucleotidase: surE (DI57_01505); pyrimidine 5'-nucleotidase: DI57_15410; 5'-nucleotidase / UDP-sugar diphosphatase: ushA (DI57_13415).
Uridine => UMP. ATP + Uridine <=> ADP + UMP (R00964, EC 2.7.1.48). Catalysed by uridine kinase: DI57_04495.
UMP => Uracil. UMP + H2O <=> Uracil + D-Ribose 5-phosphate (R12955, EC 3.2.2.10). Catalysed by pyrimidine/purine-5'-nucleotide nucleosidase: DI57_01325.
Uridine => UMP. UTP + Uridine <=> UDP + UMP (R00967). Catalysed by uridine kinase: DI57_04495.
Uridine => UMP. GTP + Uridine <=> GDP + UMP (R00968, EC 2.7.1.48). Catalysed by uridine kinase: DI57_04495.
Uridine => UMP. ITP + Uridine <=> IDP + UMP (R00970). Catalysed by uridine kinase: DI57_04495.
Uridine => Uracil. Uridine + H2O <=> Uracil + D-Ribose (R01080, EC 3.2.2.3, 3.2.2.8). Catalysed by pyrimidine-specific ribonucleoside hydrolase: rihA (DI57_12585).
Uridine <=> Uracil. Uridine + Orthophosphate <=> Uracil + alpha-D-Ribose 1-phosphate (R01876, EC 2.4.2.2, 2.4.2.3). Catalysed by uridine phosphorylase: DI57_19490; purine/pyrimidine-nucleoside phosphorylase: DI57_13905.
Uridine => UMP. dGTP + Uridine <=> dGDP + UMP (R01880). Catalysed by uridine kinase: DI57_04495.
Uridine => UMP. dTTP + Uridine <=> dTDP + UMP (R02097). Catalysed by uridine kinase: DI57_04495.
Uridine => UMP. dCTP + Uridine <=> dCDP + UMP (R02327). Catalysed by uridine kinase: DI57_04495.
Uridine => UMP. dUTP + Uridine <=> dUDP + UMP (R02332). Catalysed by uridine kinase: DI57_04495.
dUMP => dUDP. ATP + dUMP <=> ADP + dUDP (R02098, EC 2.7.4.9). Catalysed by dTMP kinase: DI57_10290.
dUMP => Deoxyuridine. dUMP + H2O <=> Deoxyuridine + Orthophosphate (R02102, EC 3.1.3.5, 3.1.3.89, 3.1.3.-). Catalysed by 5'-nucleotidase: DI57_12490; 5'/3'-nucleotidase: surE; 5'-deoxynucleotidase: DI57_03715; pyrimidine 5'-nucleotidase: DI57_15410; 5'-nucleotidase / UDP-sugar diphosphatase: ushA.
Deoxyuridine => dUMP. ATP + Deoxyuridine <=> ADP + dUMP (R02099, EC 2.7.1.21). Catalysed by thymidine kinase: DI57_06340.
Deoxyuridine <=> Uracil. Deoxyuridine + Orthophosphate <=> Uracil + 2-Deoxy-D-ribose 1-phosphate (R02484, EC 2.4.2.3, 2.4.2.4). Catalysed by uridine phosphorylase: DI57_19490; thymidine phosphorylase: DI57_15365.
dTMP => Thymidine. dTMP + H2O <=> Thymidine + Orthophosphate (R01569, EC 3.1.3.5, 3.1.3.89, 3.1.3.-). Catalysed by 5'-nucleotidase: DI57_12490; 5'/3'-nucleotidase: surE; 5'-deoxynucleotidase: DI57_03715; pyrimidine 5'-nucleotidase: DI57_15410; 5'-nucleotidase / UDP-sugar diphosphatase: ushA.
Thymidine => dTMP. ATP + Thymidine <=> ADP + dTMP (R01567, EC 2.7.1.21). Catalysed by thymidine kinase: DI57_06340.
dTMP => Thymine. dTMP + H2O <=> Thymine + 2-Deoxy-D-ribose 1-phosphate (R12956, EC 3.2.2.10). Catalysed by pyrimidine/purine-5'-nucleotide nucleosidase: DI57_01325.
Thymidine <=> Thymine + 2-Deoxy-D-ribose 1-phosphate. Thymidine + Orthophosphate <=> Thymine + 2-Deoxy-D-ribose 1-phosphate (R01570, EC 2.4.2.2, 2.4.2.4). Catalysed by thymidine phosphorylase: DI57_15365; purine/pyrimidine-nucleoside phosphorylase: DI57_13905.
dTTP => dTMP. dTTP + H2O <=> dTMP + Diphosphate (R11323, EC 3.6.1.9, 3.6.1.-). Catalysed by nucleoside triphosphate diphosphatase: mazG (DI57_01395); nucleoside triphosphate pyrophosphatase: DI57_20750.
Ureidoacrylate => Aminoacrylate + Carbamate. Ureidoacrylate + H2O <=> Aminoacrylate + Carbamate (R09980, EC 3.5.1.110). Catalysed by ureidoacrylate peracid hydrolase: DI57_10695.
UTP => UMP. UTP + H2O <=> UMP + Diphosphate (R00662, EC 3.6.1.9, 3.6.1.-). Catalysed by nucleoside triphosphate diphosphatase: mazG; nucleoside triphosphate pyrophosphatase: DI57_20750; UTP pyrophosphatase: DI57_21430.
UTP => dUTP. UTP + Formate <=> dUTP + CO2 + H2O (R11635, EC 1.1.98.6). Catalysed by ribonucleoside-triphosphate reductase (formate): DI57_16120.
CTP => CMP. CTP + H2O <=> CMP + Diphosphate (R00515, EC 3.6.1.65, 3.6.1.9, 3.6.1.-). Catalysed by nucleoside triphosphate diphosphatase: mazG; nucleoside triphosphate pyrophosphatase: DI57_20750; (d)CTP diphosphatase: DI57_09935.
CMP => Cytosine. CMP + H2O <=> Cytosine + D-Ribose 5-phosphate (R00510, EC 3.2.2.10). Catalysed by pyrimidine/purine-5'-nucleotide nucleosidase: DI57_01325.
Cytosine => Uracil. Cytosine + H2O <=> Uracil + Ammonia (R00974, EC 3.5.4.1). Catalysed by cytosine/creatinine deaminase: DI57_20230.
Cytosine <=> Cytidine. Cytidine + Orthophosphate <=> Cytosine + alpha-D-Ribose 1-phosphate (R02296, EC 2.4.2.2). Catalysed by purine/pyrimidine-nucleoside phosphorylase: DI57_13905.
Cytidine => CMP. ATP + Cytidine <=> ADP + CMP (R00513, EC 2.7.1.48). Catalysed by uridine kinase: DI57_04495.
CMP => Cytidine. CMP + H2O <=> Cytidine + Orthophosphate (R00511, EC 3.1.3.5, 3.1.3.-). Catalysed by 5'-nucleotidase: DI57_12490; 5'/3'-nucleotidase: surE; pyrimidine 5'-nucleotidase: DI57_15410; 5'-nucleotidase / UDP-sugar diphosphatase: ushA.
Cytidine => CMP. UTP + Cytidine <=> UDP + CMP (R00516). Catalysed by uridine kinase: DI57_04495.
CMP <=> CDP. ATP + CMP <=> ADP + CDP (R00512, EC 2.7.4.25). Catalysed by CMP/dCMP kinase: cmk (DI57_11240).
dCTP => dCMP. dCTP + H2O <=> dCMP + Diphosphate (R01668, EC 3.6.1.65). Catalysed by (d)CTP diphosphatase: DI57_09935.
dCMP => Deoxycytidine. dCMP + H2O <=> Deoxycytidine + Orthophosphate (R01664, EC 3.1.3.5, 3.1.3.89, 3.1.3.-). Catalysed by 5'-nucleotidase: DI57_12490; 5'/3'-nucleotidase: surE; 5'-deoxynucleotidase: DI57_03715; pyrimidine 5'-nucleotidase: DI57_15410; 5'-nucleotidase / UDP-sugar diphosphatase: ushA.
dCMP <=> dCDP. ATP + dCMP <=> ADP + dCDP (R01665, EC 2.7.4.25). Catalysed by CMP/dCMP kinase: cmk.
2'-Deoxy-5-hydroxymethylcytidine-5'-diphosphate => 2'-Deoxy-5-hydroxymethylcytidine-5'-triphosphate. 2'-Deoxy-5-hydroxymethylcytidine-5'-diphosphate + ATP <=> 2'-Deoxy-5-hydroxymethylcytidine-5'-triphosphate + ADP (R00139, EC 2.7.4.6). Catalysed by nucleoside-diphosphate kinase: DI57_02760.
Deoxycytidine => Deoxyuridine. Deoxycytidine + H2O <=> Deoxyuridine + Ammonia (R02485, EC 3.5.4.5). Catalysed by cytidine deaminase: DI57_04180.
dCTP => dUTP. dCTP + H2O <=> dUTP + Ammonia (R02325, EC 3.5.4.13). Catalysed by dCTP deaminase: DI57_04500.
Cytidine => CMP. GTP + Cytidine <=> GDP + CMP (R00517, EC 2.7.1.48). Catalysed by uridine kinase: DI57_04495.
Cytidine => CMP. dATP + Cytidine <=> dADP + CMP (R01548). Catalysed by uridine kinase: DI57_04495.
Cytidine => Uridine. Cytidine + H2O <=> Uridine + Ammonia (R01878, EC 3.5.4.5). Catalysed by cytidine deaminase: DI57_04180.
Cytidine => CMP. dGTP + Cytidine <=> dGDP + CMP (R02091). Catalysed by uridine kinase: DI57_04495.
Cytidine => Cytosine. Cytidine + H2O <=> Cytosine + D-Ribose (R02137, EC 3.2.2.8). Catalysed by pyrimidine-specific ribonucleoside hydrolase: rihA.
Cytidine => CMP. dCTP + Cytidine <=> dCDP + CMP (R02371). Catalysed by uridine kinase: DI57_04495.
Cytidine => CMP. dUTP + Cytidine <=> dUDP + CMP (R02372). Catalysed by uridine kinase: DI57_04495.
CTP => dCTP. CTP + Formate <=> dCTP + CO2 + H2O (R11636, EC 1.1.98.6). Catalysed by ribonucleoside-triphosphate reductase (formate): DI57_16120.
5-Methylcytosine => Thymine. 5-Methylcytosine + H2O <=> Thymine + Ammonia (R01411, EC 3.5.4.1). Catalysed by cytosine/creatinine deaminase: DI57_20230.
2',3'-Cyclic UMP => 3'-UMP. 2',3'-Cyclic UMP + H2O <=> 3'-UMP (R03538, EC 3.1.4.16). Catalysed by 2',3'-cyclic-nucleotide 2'-phosphodiesterase / 3'-nucleotidase: cpdB (DI57_16300).
3'-UMP => Uridine. 3'-UMP + H2O <=> Uridine + Orthophosphate (R01877, EC 3.1.3.6). Catalysed by 2',3'-cyclic-nucleotide 2'-phosphodiesterase / 3'-nucleotidase: cpdB; 5'/3'-nucleotidase: surE.
2',3'-Cyclic CMP => 3'-CMP. 2',3'-Cyclic CMP + H2O <=> 3'-CMP (R03929, EC 3.1.4.16). Catalysed by 2',3'-cyclic-nucleotide 2'-phosphodiesterase / 3'-nucleotidase: cpdB.
3'-CMP => Cytidine. 3'-CMP + H2O <=> Cytidine + Orthophosphate (R02370, EC 3.1.3.6). Catalysed by 2',3'-cyclic-nucleotide 2'-phosphodiesterase / 3'-nucleotidase: cpdB; 5'/3'-nucleotidase: surE.

## Modules complete in this genome
De novo pyrimidine biosynthesis, glutamine (+ PRPP) => UMP (M00051)
Pyrimidine ribonucleotide biosynthesis, UMP => UDP/UTP,CDP/CTP (M00052)
Deoxyribonucleotide biosynthesis, ADP/GDP/CDP/UDP => dATP/dGTP/dCTP/dUTP (M00053)
Pyrimidine deoxyribonucleotide biosynthesis, UDP => dTTP (M00938)
Pyrimidine degradation, uracil => 3-hydroxypropanoate (M00939)
